Organism: Xenorhabdus thuongxuanensis. Proteins placed by automatic annotation (unreviewed entries).

Sub-pathway: glutathione from L-cysteine and L-glutamate
Step 1 of 2: glutamate--cysteine ligase (EC 6.3.2.2). Genes: gshA (Xentx_02057, A0A1Q5U275)
  L-cysteine + L-glutamate + ATP = gamma-L-glutamyl-L-cysteine + ADP + phosphate + H(+) [RHEA:13285]
Step 2 of 2: glutathione synthase (EC 6.3.2.3). Genes: gshB (Xentx_02100, A0A1Q5U246)
  gamma-L-glutamyl-L-cysteine + glycine + ATP = glutathione + ADP + phosphate + H(+) [RHEA:13557]

Pathway: glutathione biosynthesis (sulfur metabolism) in Xenorhabdus thuongxuanensis.
